# Quorum sensing - Sandaracinobacteroides saxicola
KEGG pathway sand02024
Organism: Sandaracinobacteroides saxicola (Prokaryotes > Bacteria > Alphaproteobacteria > Sandaracinobacteroides)
The steps and any description are KEGG's general ones. This genome's genes are matched to them by orthology.
Class: Cellular Processes > Cellular community - prokaryotes

Quorum sensing (QS) is a regulatory system that allows bacteria to share information about cell density and adjust gene expression accordingly. All QS bacteria produce and release chemical signal molecules called autoinducers (AIs) that increase in concentration as a function of cell density. The most commonly studied AIs belong to one of the following three categories: acylated homoserine lactones, also referred to as AI-1, used by Gram-negative bacteria; peptide signals, used by Gram-positive bacteria; and AI-2, used by both Gram-negative and Gram-positive bacteria. QS can be divided into at least 4 steps: production of AIs by the bacterial cell; release of AIs, either actively or passively, into the surrounding environment; recognition of AIs by specific receptors; and leading to changes in gene regulation once they exceed a threshold concentration. The processes controlled by QS include virulence, competence, conjugation, antibiotic production, motility, sporulation, and biofilm formation.

[Interactions and regulation (reference wiring, genes placed by orthology)]
* H3309_02570 [crp]/H3309_08680 [crp] induces expression of H3309_10975 [zur].

[Genes]
* hfq (H3309_07510): RNA chaperone Hfq [K03666]
* H3309_03970: chorismate-binding protein [K01657; EC 4.1.3.27]
* H3309_03955: aminodeoxychorismate/anthranilate synthase component II [K01658; EC 4.1.3.27]
* H3309_06520: 3-deoxy-7-phosphoheptulonate synthase class II [K01626; EC 2.5.1.54]
* H3309_05345: PhzF family phenazine biosynthesis protein [K06998; EC 5.3.3.17]
* H3309_07035: response regulator transcription factor [K07667]
* trbB (H3309_01545): P-type conjugative transfer ATPase TrbB [K20527; EC 7.4.2.8]
* trbB (H3309_09290): P-type conjugative transfer ATPase TrbB [K20527; EC 7.4.2.8]
* trbB (H3309_14085): P-type conjugative transfer ATPase TrbB [K20527; EC 7.4.2.8]
* H3309_01540: TrbC/VIRB2 family protein [K20528]
* H3309_09285: TrbC/VIRB2 family protein [K20528]
* H3309_14080: TrbC/VirB2 family protein [K20528]
* H3309_01535: VirB3 family type IV secretion system protein [K20529]
* H3309_09280: VirB3 family type IV secretion system protein [K20529]
* H3309_14075: VirB3 family type IV secretion system protein [K20529]
* H3309_01530: conjugal transfer protein TrbE [K20530; EC 7.4.2.8]
* H3309_09275: conjugal transfer protein TrbE [K20530; EC 7.4.2.8]
* H3309_14070: conjugal transfer protein TrbE [K20530; EC 7.4.2.8]
* trbJ (H3309_01525): P-type conjugative transfer protein TrbJ [K20266]
* trbJ (H3309_09270): P-type conjugative transfer protein TrbJ [K20266]
* trbJ (H3309_14065): P-type conjugative transfer protein TrbJ [K20266]
* trbL (H3309_01515): P-type conjugative transfer protein TrbL [K07344]
* trbL (H3309_04670): P-type conjugative transfer protein TrbL [K07344]
* trbL (H3309_09260): P-type conjugative transfer protein TrbL [K07344]
* trbL (H3309_14060): P-type conjugative transfer protein TrbL [K07344]
* H3309_01510: conjugal transfer protein TrbF [K20531]
* H3309_09255: conjugal transfer protein TrbF [K20531]
* H3309_14055: conjugal transfer protein TrbF [K20531]
* trbG (H3309_01505): P-type conjugative transfer protein TrbG [K20532]
* trbG (H3309_09250): P-type conjugative transfer protein TrbG [K20532]
* trbG (H3309_14050): P-type conjugative transfer protein TrbG [K20532]
* H3309_01500: TrbI/VirB10 family protein [K20533]
* H3309_04665: TrbI/VirB10 family protein [K20533]
* H3309_09245: TrbI/VirB10 family protein [K20533]
* H3309_14045: TrbI/VirB10 family protein [K20533]
* H3309_00235: long-chain fatty acid--CoA ligase [K01897; EC 6.2.1.3]
* H3309_08440: long-chain fatty acid--CoA ligase [K01897; EC 6.2.1.3]
* H3309_02570: Crp/Fnr family transcriptional regulator [K10914]
* H3309_08680: Crp/Fnr family transcriptional regulator [K10914]
* H3309_10975: transcriptional repressor [K09823]
* H3309_09515: GTP cyclohydrolase II [K01497; EC 3.5.4.25]
* ribD (H3309_13270): bifunctional diaminohydroxyphosphoribosylaminopyrimidine deaminase/5-amino-6-(5-phosphoribosylamino)uracil reductase RibD [K11752; EC 3.5.4.26, 1.1.1.193]
* H3309_16695: ABC transporter substrate-binding protein [K02035]
* yidC (H3309_02115): membrane protein insertase YidC [K03217]
* secE (H3309_08630): preprotein translocase subunit SecE [K03073]
* secG (H3309_05865): preprotein translocase subunit SecG [K03075]
* secY (H3309_01400): preprotein translocase subunit SecY [K03076]
* yajC (H3309_00990): preprotein translocase subunit YajC [K03210]
* secA (H3309_01245): preprotein translocase subunit SecA [K03070; EC 7.4.2.8]
* ftsY (H3309_11280): signal recognition particle-docking protein FtsY [K03110]
* secB (H3309_08120): protein-export chaperone SecB [K03071]
* ffh (H3309_03070): signal recognition particle protein [K03106; EC 3.6.5.4]

[Compounds on the reference map, across all species]
Oxygen; Orthophosphate; Sulfate; Succinate semialdehyde; 4-Aminobutanoate; L-Noradrenaline; L-Adrenaline; L-Fucose; N-Butyryl-L-homoserine lactone; N-(3-Oxooctanoyl)homoserine lactone; N-Heptanoylhomoserine lactone; N-(3-Hydroxy-7-cis-tetradecenoyl)homoserine lactone; 2-Heptyl-3-hydroxy-quinolone; AI-2; 3',5'-Cyclic diGMP; CAI-1; N-Acyl-L-homoserine lactone; cis-11-Methyl-2-dodecenoic acid; 2-Heptyl-4(1H)-quinolone; N-(4-Coumaroyl)-L-homoserine lactone; (4S)-4-Hydroxy-5-phosphooxypentane-2,3-dione; N-(3-Hydroxybutanoyl)-L-homoserine lactone; N-Hexanoyl-L-homoserine lactone; N-(3-Oxohexanoyl)-L-homoserine lactone; N-Octanoyl-L-homoserine lactone; N-3-Hydroxyoctanoyl-L-homoserine lactone; N-3-Oxo-dodecanoyl-L-homoserine lactone; cis-2-Dodecenoic acid; AIP-1; CSP; CSP; Blp; SHP2; SHP3; cCF10; iCF10; cAD1; iAD1; ComX pheromone; PhrA pentapeptide; PhrC pentapeptide; PhrE pentapeptide; PhrF pentapeptide; PhrG pentapeptide; PhrH pentapeptide; PhrK pentapeptide; NprX peptide; PapR peptide; AIP-2; AIP-3; AIP-4; AgrD peptide; AgrD1 peptide; GBAP; R-THMF

[Related pathways]
* Phenazine biosynthesis; Flagellar assembly
